One subsystem of EMBL GEMs Thioalkalivibrio paradoxus ARh 1, a genome-scale metabolic model of Thioalkalivibrio paradoxus ARh 1: 77 reactions and 24 genes.
The model file names no subsystems; reactions are grouped by the subsystem or pathway that their identifiers have in BiGG, VMH, KEGG or MetaCyc, so a group may be only a fragment of its pathway.

1. 1,2 diacylglycerol transport via flipping (periplasm to cytoplasm, n-C14:0)
   1,2-Diacyl-sn-glycerol (ditetradecanoyl, n-C14:0) [periplasm] -> 1,2-Diacyl-sn-glycerol (ditetradecanoyl, n-C14:0) [cytosol]

2. 1,2 diacylglycerol transport via flipping (periplasm to cytoplasm, n-C16:1)
   1,2-Diacyl-sn-glycerol (dihexadec-9-enoyl, n-C16:1) [periplasm] -> 1,2-Diacyl-sn-glycerol (dihexadec-9-enoyl, n-C16:1) [cytosol]

3. 2-Acyl-sn-glycero-3-phosphoethanolamine (n-C14:0) transporter via facilitated diffusion (periplasm)
   2-Acyl-sn-glycero-3-phosphoethanolamine (n-C14:0) [periplasm] -> 2-Acyl-sn-glycero-3-phosphoethanolamine (n-C14:0) [cytosol]

4. 2-Acyl-sn-glycero-3-phosphoglycerol (n-C14:0) transporter via facilitated diffusion (periplasm)
   2-Acyl-sn-glycero-3-phosphoglycerol (n-C14:0) [periplasm] -> 2-Acyl-sn-glycero-3-phosphoglycerol (n-C14:0) [cytosol]

5. 2-Acyl-sn-glycero-3-phosphoglycerol (n-C14:1) transporter via facilitated diffusion (periplasm)
   2-Acyl-sn-glycero-3-phosphoglycerol (n-C14:1) [periplasm] -> 2-Acyl-sn-glycero-3-phosphoglycerol (n-C14:1) [cytosol]

6. 3OXOADPt LPAREN pp RPAREN
   H+ [periplasm] + 3-Oxoadipate [periplasm] <-> H+ [cytosol] + 3-Oxoadipate [cytosol]

7. Acetate reversible transport via proton symport (periplasm)
   Acetate [periplasm] + H+ [periplasm] <-> Acetate [cytosol] + H+ [cytosol]
   Genes: WP_006748462.1

8. Na+/Acetate symport (periplasm)
   Acetate [periplasm] + Sodium [periplasm] <-> Acetate [cytosol] + Sodium [cytosol]
   Genes: WP_006748462.1

9. Arsenite efflux via ATP hydrolysis (periplasm), EC 3.6.3.16
   Arsenite [cytosol] + ATP [cytosol] + H2O [cytosol] -> ADP [cytosol] + H+ [cytosol] + Phosphate [cytosol] + Arsenite [periplasm]
   Genes: WP_006746740.1

10. Arsenate reversible transport via symport (periplasm)
   H+ [periplasm] + Arsenate [periplasm] <-> Arsenate [cytosol] + H+ [cytosol]

11. Butyrate transport via proton symport, reversible (periplasm)
   Butyrate (n-C4:0) [periplasm] + H+ [periplasm] <-> Butyrate (n-C4:0) [cytosol] + H+ [cytosol]
   Genes: WP_006748462.1

12. Butyrate transport via sodium symport (periplasm)
   Butyrate (n-C4:0) [periplasm] + Sodium [periplasm] -> Butyrate (n-C4:0) [cytosol] + Sodium [cytosol]
   Genes: WP_006748462.1

13. Calcium transport via ABC system (periplasm), EC 3.6.3.8
   ATP [cytosol] + H2O [cytosol] + Calcium [periplasm] -> ADP [cytosol] + Calcium [cytosol] + H+ [cytosol] + Phosphate [cytosol]
   Genes: WP_006746992.1

14. L-Cysteinylglycine (Cys-Gly) transport via ABC system (periplasm)
   ATP [cytosol] + H2O [cytosol] + Cys-Gly [periplasm] -> ADP [cytosol] + Cys-Gly [cytosol] + H+ [cytosol] + Phosphate [cytosol]

15. Choline transport via proton symport (periplasm)
   Choline [periplasm] + H+ [periplasm] -> Choline [cytosol] + H+ [cytosol]
   Genes: WP_006748902.1

16. CO2 transporter via diffusion (periplasm)
   CO2 [periplasm] <-> CO2 [cytosol]
   Genes: none (spontaneous)

17. D-alanine transport in via proton symport (periplasm)
   D-Alanine [periplasm] + H+ [periplasm] -> D-Alanine [cytosol] + H+ [cytosol]

18. Ethanol reversible transport via diffusion (periplasm)
   Ethanol [periplasm] <-> Ethanol [cytosol]
   Genes: none (spontaneous)

19. Iron (II) transport via ABC system (GTP) (periplasm)
   GTP [cytosol] + H2O [cytosol] + Fe2+ [periplasm] -> Fe2+ [cytosol] + GDP [cytosol] + H+ [cytosol] + Phosphate [cytosol]
   Genes: WP_006747132.1

20. Iron (III) transport via ABC system (GTP) (periplasm)
   GTP [cytosol] + H2O [cytosol] + Fe3+ [periplasm] -> Fe3+ [cytosol] + GDP [cytosol] + H+ [cytosol] + Phosphate [cytosol]
   Genes: WP_006747132.1

21. Enterochelin transport (secretion)
   Enterochelin [cytosol] + H+ [periplasm] -> H+ [cytosol] + Enterochelin [periplasm]

22. Formamide transport
   Formamide [cytosol] <-> Formamide [periplasm]

23. Sn-glycerol-3-phosphoglycerol transport via ABC system (periplasm)
   ATP [cytosol] + H2O [cytosol] + Glycerophosphoglycerol [periplasm] -> ADP [cytosol] + Glycerophosphoglycerol [cytosol] + H+ [cytosol] + Phosphate [cytosol]

24. L-glutamate transport via proton symport, reversible (periplasm)
   L-Glutamate [periplasm] + H+ [periplasm] <-> L-Glutamate [cytosol] + H+ [cytosol]

25. Glycerol-3-phosphate : phosphate antiporter (periplasm)
   Phosphate [cytosol] + Glycerol 3-phosphate [periplasm] -> Glycerol 3-phosphate [cytosol] + Phosphate [periplasm]

26. Glycolate transport via proton symport, reversible (periplasm)
   Glycolate [periplasm] + H+ [periplasm] <-> Glycolate [cytosol] + H+ [cytosol]
   Genes: WP_006746432.1

27. Glycerol transport via channel (periplasm)
   Glycerol [cytosol] <-> Glycerol [periplasm]
   Genes: none (spontaneous)

28. Glutathione export via ABC system (cytoplasm to periplasm)
   ATP [cytosol] + Reduced glutathione [cytosol] + H2O [cytosol] -> ADP [cytosol] + H+ [cytosol] + Phosphate [cytosol] + Reduced glutathione [periplasm]
   Genes: WP_006747289.1 and WP_006747290.1

29. Guanine transport via diffusion (periplasm)
   Guanine [periplasm] <-> Guanine [cytosol]

30. H2O transport via diffusion (periplasm)
   H2O [periplasm] <-> H2O [cytosol]
   Genes: none (spontaneous)

31. Hydrogen transport diffusion (periplasm)
   H2 [periplasm] <-> H2 [cytosol]
   Genes: none (spontaneous)

32. Hypoxanthine transport in via proton symport (periplasm)
   H+ [periplasm] + Hypoxanthine [periplasm] -> H+ [cytosol] + Hypoxanthine [cytosol]

33. KDO(2)-lipid IV A transport via ABC system (periplasm)
   ATP [cytosol] + H2O [cytosol] + KDO(2)-lipid IV(A) [cytosol] -> ADP [cytosol] + H+ [cytosol] + Phosphate [cytosol] + KDO(2)-lipid IV(A) [periplasm]
   Genes: WP_006747894.1 or WP_006748748.1

34. Methanol reversible transport via diffusion (periplasm)
   Methanol [periplasm] <-> Methanol [cytosol]
   Genes: none (spontaneous)

35. Nitrate transport via ABC system (periplasm), EC 3.6.3.26
   ATP [cytosol] + H2O [cytosol] + Nitrate [periplasm] -> ADP [cytosol] + H+ [cytosol] + Nitrate [cytosol] + Phosphate [cytosol]
   Genes: WP_006748760.1 and WP_006748762.1

36. Nitrate transport in via proton symport (periplasm)
   H+ [periplasm] + Nitrate [periplasm] -> H+ [cytosol] + Nitrate [cytosol]
   Genes: WP_006747614.1

37. Phosphatidate transport via ABC system (n-C12:0, periplasm)
   ATP [cytosol] + H2O [cytosol] + 1,2-didodecanoyl-sn-glycerol 3-phosphate [cytosol] -> ADP [cytosol] + H+ [cytosol] + Phosphate [cytosol] + 1,2-didodecanoyl-sn-glycerol 3-phosphate [periplasm]
   Genes: WP_006747894.1 or WP_006748748.1

38. Phosphatidate transport via ABC system (n-C14:0, periplasm)
   ATP [cytosol] + H2O [cytosol] + 1,2-ditetradecanoyl-sn-glycerol 3-phosphate [cytosol] -> ADP [cytosol] + H+ [cytosol] + Phosphate [cytosol] + 1,2-ditetradecanoyl-sn-glycerol 3-phosphate [periplasm]
   Genes: WP_006747894.1 or WP_006748748.1

39. Phosphatidate transport via ABC system (n-C14:1, periplasm)
   ATP [cytosol] + H2O [cytosol] + 1,2-ditetradec-7-enoyl-sn-glycerol 3-phosphate [cytosol] -> ADP [cytosol] + H+ [cytosol] + Phosphate [cytosol] + 1,2-ditetradec-7-enoyl-sn-glycerol 3-phosphate [periplasm]
   Genes: WP_006747894.1 or WP_006748748.1

40. Phosphatidate transport via ABC system (n-C16:0, periplasm)
   ATP [cytosol] + H2O [cytosol] + 1,2-dihexadecanoyl-sn-glycerol 3-phosphate [cytosol] -> ADP [cytosol] + H+ [cytosol] + Phosphate [cytosol] + 1,2-dihexadecanoyl-sn-glycerol 3-phosphate [periplasm]
   Genes: WP_006747894.1 or WP_006748748.1

41. Phosphatidate transport via ABC system (n-C16:1, periplasm)
   ATP [cytosol] + H2O [cytosol] + 1,2-dihexadec-9-enoyl-sn-glycerol 3-phosphate [cytosol] -> ADP [cytosol] + H+ [cytosol] + Phosphate [cytosol] + 1,2-dihexadec-9-enoyl-sn-glycerol 3-phosphate [periplasm]
   Genes: WP_006747894.1 or WP_006748748.1

42. Phosphatidate transport via ABC system (n-C18:0, periplasm)
   ATP [cytosol] + H2O [cytosol] + 1,2-dioctadecanoyl-sn-glycerol 3-phosphate [cytosol] -> ADP [cytosol] + H+ [cytosol] + Phosphate [cytosol] + 1,2-dioctadecanoyl-sn-glycerol 3-phosphate [periplasm]
   Genes: WP_006747894.1 or WP_006748748.1

43. Phosphatidate transport via ABC system (n-C18:1, periplasm)
   ATP [cytosol] + H2O [cytosol] + 1,2-dioctadec-11-enoyl-sn-glycerol 3-phosphate [cytosol] -> ADP [cytosol] + H+ [cytosol] + Phosphate [cytosol] + 1,2-dioctadec-11-enoyl-sn-glycerol 3-phosphate [periplasm]
   Genes: WP_006747894.1 or WP_006748748.1

44. Phosphatidylethanolamine transport via ABC system (n-C12:0, periplasm)
   ATP [cytosol] + H2O [cytosol] + Phosphatidylethanolamine (didodecanoyl, n-C12:0) [cytosol] -> ADP [cytosol] + H+ [cytosol] + Phosphate [cytosol] + Phosphatidylethanolamine (didodecanoyl, n-C12:0) [periplasm]
   Genes: WP_006747894.1 or WP_006748748.1

45. Phosphatidylethanolamine transport via ABC system (n-C14:0, periplasm)
   ATP [cytosol] + H2O [cytosol] + Phosphatidylethanolamine (ditetradecanoyl, n-C14:0) [cytosol] -> ADP [cytosol] + H+ [cytosol] + Phosphate [cytosol] + Phosphatidylethanolamine (ditetradecanoyl, n-C14:0) [periplasm]
   Genes: WP_006747894.1 or WP_006748748.1

46. Phosphatidylethanolamine transport via ABC system (n-C14:1, periplasm)
   ATP [cytosol] + H2O [cytosol] + Phosphatidylethanolamine (ditetradec-7-enoyl, n-C14:1) [cytosol] -> ADP [cytosol] + H+ [cytosol] + Phosphate [cytosol] + Phosphatidylethanolamine (ditetradec-7-enoyl, n-C14:1) [periplasm]
   Genes: WP_006747894.1 or WP_006748748.1

47. Phosphatidylethanolamine transport via ABC system (n-C16:0, periplasm)
   ATP [cytosol] + H2O [cytosol] + Phosphatidylethanolamine (dihexadecanoyl, n-C16:0) [cytosol] -> ADP [cytosol] + H+ [cytosol] + Phosphate [cytosol] + Phosphatidylethanolamine (dihexadecanoyl, n-C16:0) [periplasm]
   Genes: WP_006747894.1 or WP_006748748.1

48. Phosphatidylethanolamine transport via ABC system (n-C16:1, periplasm)
   ATP [cytosol] + H2O [cytosol] + Phosphatidylethanolamine (dihexadec-9enoyl, n-C16:1) [cytosol] -> ADP [cytosol] + H+ [cytosol] + Phosphate [cytosol] + Phosphatidylethanolamine (dihexadec-9enoyl, n-C16:1) [periplasm]
   Genes: WP_006747894.1 or WP_006748748.1

49. Phosphatidylethanolamine transport via ABC system (n-C18:0, periplasm)
   ATP [cytosol] + H2O [cytosol] + Phosphatidylethanolamine (dioctadecanoyl, n-C18:0) [cytosol] -> ADP [cytosol] + H+ [cytosol] + Phosphate [cytosol] + Phosphatidylethanolamine (dioctadecanoyl, n-C18:0) [periplasm]
   Genes: WP_006747894.1 or WP_006748748.1

50. Phosphatidylethanolamine transport via ABC system (n-C18:1, periplasm)
   ATP [cytosol] + H2O [cytosol] + Phosphatidylethanolamine (dioctadec-11-enoyl, n-C18:1) [cytosol] -> ADP [cytosol] + H+ [cytosol] + Phosphate [cytosol] + Phosphatidylethanolamine (dioctadec-11-enoyl, n-C18:1) [periplasm]
   Genes: WP_006747894.1 or WP_006748748.1

51. Phosphatidylglycerol transport via ABC system (n-C12:0, periplasm)
   ATP [cytosol] + H2O [cytosol] + Phosphatidylglycerol (didodecanoyl, n-C12:0) [cytosol] -> ADP [cytosol] + H+ [cytosol] + Phosphate [cytosol] + Phosphatidylglycerol (didodecanoyl, n-C12:0) [periplasm]
   Genes: WP_006747894.1 or WP_006748748.1

52. Phosphatidylglycerol transport via ABC system (n-C14:0, periplasm)
   ATP [cytosol] + H2O [cytosol] + Phosphatidylglycerol (ditetradecanoyl, n-C14:0) [cytosol] -> ADP [cytosol] + H+ [cytosol] + Phosphate [cytosol] + Phosphatidylglycerol (ditetradecanoyl, n-C14:0) [periplasm]
   Genes: WP_006747894.1 or WP_006748748.1

53. Phosphatidylglycerol transport via ABC system (n-C14:1, periplasm)
   ATP [cytosol] + H2O [cytosol] + Phosphatidylglycerol (ditetradec-7-enoyl, n-C14:1) [cytosol] -> ADP [cytosol] + H+ [cytosol] + Phosphate [cytosol] + Phosphatidylglycerol (ditetradec-7-enoyl, n-C14:1) [periplasm]
   Genes: WP_006747894.1 or WP_006748748.1

54. Phosphatidylglycerol transport via ABC system (n-C16:0, periplasm)
   ATP [cytosol] + H2O [cytosol] + Phosphatidylglycerol (dihexadecanoyl, n-C16:0) [cytosol] -> ADP [cytosol] + H+ [cytosol] + Phosphate [cytosol] + Phosphatidylglycerol (dihexadecanoyl, n-C16:0) [periplasm]
   Genes: WP_006747894.1 or WP_006748748.1

55. Phosphatidylglycerol transport via ABC system (n-C16:1, periplasm)
   ATP [cytosol] + H2O [cytosol] + Phosphatidylglycerol (dihexadec-9-enoyl, n-C16:1) [cytosol] -> ADP [cytosol] + H+ [cytosol] + Phosphate [cytosol] + Phosphatidylglycerol (dihexadec-9-enoyl, n-C16:1) [periplasm]
   Genes: WP_006747894.1 or WP_006748748.1

56. Phosphatidylglycerol transport via ABC system (n-C18:0, periplasm)
   ATP [cytosol] + H2O [cytosol] + Phosphatidylglycerol (dioctadecanoyl, n-C18:0) [cytosol] -> ADP [cytosol] + H+ [cytosol] + Phosphate [cytosol] + Phosphatidylglycerol (dioctadecanoyl, n-C18:0) [periplasm]
   Genes: WP_006747894.1 or WP_006748748.1

57. Phosphatidylglycerol transport via ABC system (n-C18:1, periplasm)
   ATP [cytosol] + H2O [cytosol] + Phosphatidylglycerol (dioctadec-11-enoyl, n-C18:1) [cytosol] -> ADP [cytosol] + H+ [cytosol] + Phosphate [cytosol] + Phosphatidylglycerol (dioctadec-11-enoyl, n-C18:1) [periplasm]
   Genes: WP_006747894.1 or WP_006748748.1

58. Phosphatidylglycerophosphate transport via ABC system (n-C12:0, periplasm)
   ATP [cytosol] + H2O [cytosol] + Phosphatidylglycerophosphate (didodecanoyl, n-C12:0) [cytosol] -> ADP [cytosol] + H+ [cytosol] + Phosphate [cytosol] + Phosphatidylglycerophosphate (didodecanoyl, n-C12:0) [periplasm]
   Genes: WP_006747894.1 or WP_006748748.1

59. Phosphatidylglycerophosphate transport via ABC system (n-C14:0, periplasm)
   ATP [cytosol] + H2O [cytosol] + Phosphatidylglycerophosphate (ditetradecanoyl, n-C14:0) [cytosol] -> ADP [cytosol] + H+ [cytosol] + Phosphate [cytosol] + Phosphatidylglycerophosphate (ditetradecanoyl, n-C14:0) [periplasm]
   Genes: WP_006747894.1 or WP_006748748.1

60. Phosphatidylglycerophosphate transport via ABC system (n-C14:1, periplasm)
   ATP [cytosol] + H2O [cytosol] + Phosphatidylglycerophosphate (ditetradec-7-enoyl, n-C14:1) [cytosol] -> ADP [cytosol] + H+ [cytosol] + Phosphate [cytosol] + Phosphatidylglycerophosphate (ditetradec-7-enoyl, n-C14:1) [periplasm]
   Genes: WP_006747894.1 or WP_006748748.1

61. Phosphatidylglycerophosphate transport via ABC system (n-C16:0, periplasm)
   ATP [cytosol] + H2O [cytosol] + Phosphatidylglycerophosphate (dihexadecanoyl, n-C16:0) [cytosol] -> ADP [cytosol] + H+ [cytosol] + Phosphate [cytosol] + Phosphatidylglycerophosphate (dihexadecanoyl, n-C16:0) [periplasm]
   Genes: WP_006747894.1 or WP_006748748.1

62. Phosphatidylglycerophosphate transport via ABC system (n-C16:1, periplasm)
   ATP [cytosol] + H2O [cytosol] + Phosphatidylglycerophosphate (dihexadec-9-enoyl, n-C16:1) [cytosol] -> ADP [cytosol] + H+ [cytosol] + Phosphate [cytosol] + Phosphatidylglycerophosphate (dihexadec-9-enoyl, n-C16:1) [periplasm]
   Genes: WP_006747894.1 or WP_006748748.1

63. Phosphatidylglycerophosphate transport via ABC system (n-C18:0, periplasm)
   ATP [cytosol] + H2O [cytosol] + Phosphatidylglycerophosphate (dioctadecanoyl, n-C18:0) [cytosol] -> ADP [cytosol] + H+ [cytosol] + Phosphate [cytosol] + Phosphatidylglycerophosphate (dioctadecanoyl, n-C18:0) [periplasm]
   Genes: WP_006747894.1 or WP_006748748.1

64. Phosphatidylglycerophosphate transport via ABC system (n-C18:1, periplasm)
   ATP [cytosol] + H2O [cytosol] + Phosphatidylglycerophosphate (dioctadec-11-enoyl, n-C18:1) [cytosol] -> ADP [cytosol] + H+ [cytosol] + Phosphate [cytosol] + Phosphatidylglycerophosphate (dioctadec-11-enoyl, n-C18:1) [periplasm]
   Genes: WP_006747894.1 or WP_006748748.1

65. Protoheme transport via ABC system (periplasm), EC 3.6.3.41
   ATP [cytosol] + H2O [cytosol] + Protoheme [cytosol] -> ADP [cytosol] + H+ [cytosol] + Phosphate [cytosol] + Protoheme [periplasm]
   Genes: (WP_006747862.1 and WP_006747863.1 and WP_051418763.1) or (WP_006748556.1 and WP_006748557.1 and WP_025367328.1)

66. Phosphate transport in via three Na+ symporter (periplasm)
   3 Sodium [periplasm] + Phosphate [periplasm] -> 3 Sodium [cytosol] + Phosphate [cytosol]
   Genes: WP_006748707.1

67. Inorganic diphosphatase (one proton translocation) (periplasm), EC 3.6.1.1
   H2O [cytosol] + Diphosphate [cytosol] -> 2 Phosphate [cytosol] + H+ [periplasm]
   Genes: WP_006747846.1

68. H+/Propionate symporter (periplasm)
   H+ [periplasm] + Propionate (n-C3:0) [periplasm] -> H+ [cytosol] + Propionate (n-C3:0) [cytosol]
   Genes: WP_006748462.1

69. Na+/Propionate symporter (periplasm)
   Sodium [periplasm] + Propionate (n-C3:0) [periplasm] -> Sodium [cytosol] + Propionate (n-C3:0) [cytosol]
   Genes: WP_006748462.1

70. L-Prolinylglycine (Pro-Gly) transport via ABC system (periplasm)
   ATP [cytosol] + H2O [cytosol] + L-Prolinylglycine [periplasm] -> ADP [cytosol] + H+ [cytosol] + Phosphate [cytosol] + L-Prolinylglycine [cytosol]

71. Pyruvate reversible transport via proton symport (periplasm)
   H+ [periplasm] + Pyruvate [periplasm] <-> H+ [cytosol] + Pyruvate [cytosol]
   Genes: WP_006748462.1

72. Pyruvate transport via sodium symport
   Sodium [periplasm] + Pyruvate [periplasm] -> Sodium [cytosol] + Pyruvate [cytosol]
   Genes: WP_006748462.1

73. Salmochelin S4 transport via ABC system periplasm
   ATP [cytosol] + H2O [cytosol] + Salmochelin-S4 [cytosol] -> ADP [cytosol] + H+ [cytosol] + Phosphate [cytosol] + Salmochelin-S4 [periplasm]

74. L-cysteine export via ABC system (cytoplasm to periplasm), EC 3.6.3.21
   ATP [cytosol] + L-Cysteine [cytosol] + H2O [cytosol] -> ADP [cytosol] + H+ [cytosol] + Phosphate [cytosol] + L-Cysteine [periplasm]
   Genes: WP_006747289.1 and WP_006747290.1

75. L-cysteine uptake via ABC system (periplasm), EC 3.6.3.21
   ATP [cytosol] + H2O [cytosol] + L-Cysteine [periplasm] -> ADP [cytosol] + L-Cysteine [cytosol] + H+ [cytosol] + Phosphate [cytosol]

76. Indole transport via proton symport, irreversible (periplasm)
   H+ [cytosol] + Indole [cytosol] -> H+ [periplasm] + Indole [periplasm]
   Genes: WP_006747495.1 or (WP_006747494.1 and WP_006747495.1) or (WP_006746331.1 and WP_006747494.1 and WP_006747495.1)

77. Indole transport via proton symport, reversible (periplasm)
   H+ [periplasm] + Indole [periplasm] <-> H+ [cytosol] + Indole [cytosol]

Genes: WP_006748462.1, WP_006746740.1, WP_006746992.1, WP_006748902.1, WP_006747289.1, WP_006747290.1, WP_006747132.1, WP_006746432.1, WP_006747495.1, WP_006747494.1, WP_006746331.1, WP_006747894.1, WP_006748748.1, WP_006748760.1, WP_006748762.1, WP_006747614.1, WP_006747862.1, WP_006747863.1, WP_051418763.1, WP_006748556.1, WP_006748557.1, WP_025367328.1, WP_006748707.1, WP_006747846.1

Subsystem: Transport, Inner Membrane